# Cholesterol metabolism - Moschus berezovskii (Chinese forest musk deer)
KEGG pathway mbez04979
Organism: Moschus berezovskii (Chinese forest musk deer) (Eukaryotes > Animals > Mammals > Artiodactyla)
Genes are placed on KEGG's reference pathway by orthology. The organism may not use every step.
Class: Organismal Systems > Digestive system

Interactions and regulation (reference wiring, genes placed by orthology):
Key: -> activation, -| inhibition, => induced expression, =| repressed expression, --- binding, -+- dissociation, ..> indirect effect, -/- lost interaction, ... state change.
APOC2 -> LPL
APOA1/129553560 [APOA1] -> LCAT
APOH -> LPL
ANGPTL8 -> ANGPTL3/ANGPTL4
ANGPTL3/ANGPTL4 -| LPL
APOB --- SORT1; LDLR
LDLRAP1 --- LDLR
APOE --- LRP1/LRP2
LRPAP1 -| LRP1/LRP2
MYLIP ubiquitinates LDLR
NPC1 --- OSBPL5
VDAC1 group (VDAC1, VDAC2, VDAC3, 129560157 [VDAC3], 129562882 [VDAC3]) --- TSPO/TSPO2
TSPO/TSPO2 --- VDAC1 group
VDAC1 group --- STAR
SORT1 --- APOB

Genes:
CYP27A1 (129537809): sterol 26-hydroxylase, mitochondrial [K00488; EC 1.14.15.15]
CYP7A1 (129560458): cytochrome P450 7A1 [K00489; EC 1.14.14.23]
SOAT2 (129536694): sterol O-acyltransferase 2 [K00637; EC 2.3.1.26]
SOAT1 (129551328): sterol O-acyltransferase 1 [K00637; EC 2.3.1.26]
LCAT (129546985): phosphatidylcholine-sterol acyltransferase isoform X1 [K00650; EC 2.3.1.43]
LIPA (129555561): lysosomal acid lipase/cholesteryl ester hydrolase [K01052; EC 3.1.1.13]
LPL (129556869): lipoprotein lipase [K01059; EC 3.1.1.34]
APOE (129546697): apolipoprotein E [K04524]
LRP1 (129536418): prolow-density lipoprotein receptor-related protein 1 isoform X1 [K04550]
ABCB11 (129538044): bile salt export pump [K05664]
ABCG5 (129539709): ATP-binding cassette, subfamily G (WHITE), member 5 (sterolin 1) [K05683]
ABCG8 (129538999): ATP-binding cassette, subfamily G (WHITE), member 8 (sterolin 2) [K05684]
TSPO (129536232): translocator protein [K05770]
TSPO2 (129543364): translocator protein [K05770]
VDAC1 (129558217): voltage-dependent anion-selective channel protein 1 [K05862]
VAPA (129549790): vesicle-associated membrane protein-associated protein A isoform X1 [K06096]
LRP2 (129538517): low-density lipoprotein receptor-related protein 2 [K06233]
129552338: platelet glycoprotein 4 [K06259]
129552342: platelet glycoprotein 4-like [K06259]
129553560: apolipoprotein A-I-like [K08757]
APOA1 (129553775): apolipoprotein A-I [K08757]
APOA2 (129540360): apolipoprotein A-II [K08758]
APOC3 (129553774): apolipoprotein C-III-like [K08759]
APOA4 (129553771): apolipoprotein A-IV [K08760]
PLTP (129564161): phospholipid transfer protein [K08761]
ANGPTL4 (129558336): angiopoietin-related protein 4 [K08767]
MYLIP (129543463): E3 ubiquitin-protein ligase MYLIP [K10637; EC 2.3.2.27]
VAPB (129561588): vesicle-associated membrane protein-associated protein B\/C [K10707]
NPC1 (129549629): Niemann-Pick C1 protein [K12385]
SORT1 (129541746): sortilin [K12388]
LDLR (129558071): low-density lipoprotein receptor isoform X1 [K12473]
LDLRAP1 (129537774): low density lipoprotein receptor adapter protein 1 isoform X1 [K12474]
NPC2 (129563536): Niemann-Pick C2 protein [K13443]
SCARB1 (129542253): scavenger receptor class B member 1 isoform X1 [K13885]
NCEH1 (129545541): neutral cholesterol ester hydrolase 1 [K14349; EC 3.1.1.-]
APOB (129539868): apolipoprotein B-100 [K14462]
VDAC2 (129555687): voltage-dependent anion-selective channel protein 2 [K15040]
VDAC3 (129549434): voltage-dependent anion-selective channel protein 3 [K15041]
129560157: voltage-dependent anion channel protein 3 [K15041]
129562882: voltage-dependent anion channel protein 3 [K15041]
STAR (129549401): steroidogenic acute regulatory protein, mitochondrial [K16931]
APOH (129538164): beta-2-glycoprotein 1 [K17305]
OSBPL5 (129548651): oxysterol-binding protein-related protein 5 isoform X1 [K20464]
LIPC (129562883): hepatic triacylglycerol lipase [K22283; EC 3.1.1.3]
LIPG (129549842): endothelial lipase isoform X1 [K22284; EC 3.1.1.3]
APOC2 (129546707): apolipoprotein C-II [K22287]
ANGPTL3 (129541449): angiopoietin-like 3 [K22288]
ANGPTL8 (129557988): angiopoietin-like 8 [K22289]
LRPAP1 (129561987): alpha-2-macroglobulin receptor-associated protein [K22290]
